Carbohydrate-active enzymes of one genome, by CAZy family (locus or protein name [GenBank protein]).
Glycoside Hydrolases (GH) in 3 proteins; GlycosylTransferases (GT) in 12 proteins; Carbohydrate Esterases (CE) in 1 proteins; Carbohydrate-Binding Modules (CBM) in 1 proteins

GH23 (1): ASB61_03985 [ALM60650.1]
GH23+CBM50 (1): ASB61_03050 [ALM59680.1]
GHnc (1): ASB61_07065 [ALM60424.1]
GT2 (2): ASB61_06630 [ALM60339.1]; ASB61_06625 [ALM60338.1]
GT19 (1): ASB61_01245 [ALM59345.1]
GT28 (1): ASB61_04955 [ALM60026.1]
GT30 (1): ASB61_03330 [ALM59730.1]
GT51 (1): ASB61_02370 [ALM59551.1]
GT107+GT107 (1): ASB61_06525 [ALM60318.1]
GT111 (1): ASB61_06600 [ALM60333.1]
GT119 (2): ASB61_05820 [ALM60191.1]; ASB61_04950 [ALM60025.1]
GTnc (2): ASB61_05970 [ALM60216.1]; ASB61_06635 [ALM60340.1]
CE11 (1): ASB61_00515 [ALM59207.1]

The entry described above is Campylobacter jejuni T1-21.